Organism: Anas platyrhynchos. Proteins placed by automatic annotation (unreviewed entries).

Sub-pathway: dimethylallyl diphosphate from isopentenyl diphosphate
Step 1 of 1: isopentenyl-diphosphate Delta-isomerase (EC 5.3.3.2). Genes: Anapl_14707 (R0K2H5)
  isopentenyl diphosphate = dimethylallyl diphosphate [RHEA:23284]

Pathway: dimethylallyl diphosphate biosynthesis (isoprenoid biosynthesis) in Anas platyrhynchos.
